One subsystem of panAsp_v2_187_50_1385 (panAsp-GEM), a genome-scale metabolic model of Aspergillus oryzae: 9 reactions and 21 genes.

- alpha-D-glucose 6-phosphate + UDP-glucose => alpha,alpha'-trehalose 6-phosphate + UDP in the cytoplasm. Alpha, alpha -trehalose-phosphate synthase (UDP-forming) (EC 2.4.1.15), encoded by AO090003000417;AO090005001530;AO090003000416 and AO090003000417;AO090005001530;AO090003000416 and AO090005001531 and AO090020000035 and AO090026000819 and AO090026000820 and AO090102000159;AO090011000109.
- H2O + alpha,alpha'-trehalose 6-phosphate => phosphate + alpha,alpha-trehalose in the cytoplasm. Trehalose-phosphatase (EC 3.1.3.12), encoded by AO090020000035.
- H2O + alpha,alpha-trehalose => 2 D-glucose in the cytoplasm. Trehalase (EC 3.2.1.28), encoded by AO090009000215.
- alpha,alpha-trehalose <=> maltose in the cytoplasm. Trehalose synthase (EC 5.4.99.16), encoded by AO090103000417.
- H2O + maltose => 2 alpha-D-glucose in the cytoplasm. Alpha-glucosidase (EC 3.2.1.20), encoded by AO090005001084 or AO090023000288;AO090023000290;AO090023000289 or AO090103000129;AO090038000234.
- H2O + alpha,alpha-trehalose => 2 D-glucose in the extracellular. Trehalase (EC 3.2.1.28), encoded by AO090120000052;AO090120000053;AO090005001192.
- H2O + maltose => 2 alpha-D-glucose in the extracellular. Alpha-glucosidase (EC 3.2.1.20), encoded by AO090038000471;AO090038000473;AO090038000474;AO090038000472 or AO090003001209.
- H2O + lactose => D-galactose + alpha-D-glucose in the extracellular. Beta-galactosidase (EC 3.2.1.23), encoded by AO090012000745;AO090012000746;AO090012000744 or AO090003000042;AO090003000041 or AO090120000158 or AO090012000445 or AO090701000770;AO090701000771;AO090701000772;AO090701000768.
- H2O + lactose => D-galactose + alpha-D-glucose in the cytoplasm. Beta-galactosidase (EC 3.2.1.23), encoded by AO090001000259;AO090001000255 or AO090012000390;AO090012000389;AO090012000392.

Genes: AO090003000417;AO090005001530;AO090003000416, AO090005001531, AO090020000035, AO090026000819, AO090026000820, AO090102000159;AO090011000109, AO090009000215, AO090120000052;AO090120000053;AO090005001192, AO090103000417, AO090005001084, AO090023000288;AO090023000290;AO090023000289, AO090103000129;AO090038000234, AO090038000471;AO090038000473;AO090038000474;AO090038000472, AO090003001209, AO090012000745;AO090012000746;AO090012000744, AO090003000042;AO090003000041, AO090120000158, AO090012000445, AO090701000770;AO090701000771;AO090701000772;AO090701000768, AO090001000259;AO090001000255, AO090012000390;AO090012000389;AO090012000392

Subsystem: Disaccharide metabolism (Trehalose, Maltose, Lactose)